Pathway: Integrated stress response (ISR) signaling pathway - Dehalococcoides mccartyi BAV1
KEGG pathway deb04156
Organism: Dehalococcoides mccartyi BAV1 (Prokaryotes > Bacteria > Chloroflexota > Dehalococcoides)
Projected from a reference pathway through KEGG orthologs, so not all of it need apply to this organism.
Class: Cellular Processes > Cell growth and death

## Genes
- DehaBAV1_R0008: tRNA-Met [K14230]
- DehaBAV1_R0015: tRNA-Met [K14230]
- DehaBAV1_R0037: tRNA-Met [K14230]
- DehaBAV1_1208: chaperone protein DnaK [K04043]
- DehaBAV1_1236: chaperonin GroEL [K04077; EC 5.6.1.7]
